A KEGG organism pathway
Organism: Helobdella robusta (Eukaryotes > Animals > other Protostomes > Annelids)
The steps and any description are KEGG's general ones. This genome's genes are matched to them by orthology.

Interactions and regulation (reference wiring, genes placed by orthology):
* Key: -> activation, -| inhibition, => induced expression, =| repressed expression, --- binding, -+- dissociation, ..> indirect effect, -/- lost interaction, ... state change.
* HELRODRAFT_189813 [BRIP1] --- HELRODRAFT_190326 [TOPBP1]
* HELRODRAFT_188701 [BABAM] --- HELRODRAFT_193162 [BRE]; HELRODRAFT_150937 [BRCC3]

Genes:
* HELRODRAFT_84352: hypothetical protein [K03111]
* HELRODRAFT_192564: hypothetical protein [K10865]
* HELRODRAFT_181375: hypothetical protein [K10683]
* HELRODRAFT_189813: hypothetical protein [K15362; EC 5.6.2.3]
* HELRODRAFT_190326: hypothetical protein [K10728]
* HELRODRAFT_188701: hypothetical protein [K20776]
* HELRODRAFT_193162: hypothetical protein [K12173]
* HELRODRAFT_150937: hypothetical protein [K11864; EC 3.4.19.-]
* HELRODRAFT_192253: hypothetical protein [K08775]
* HELRODRAFT_114692: hypothetical protein [K07466]
* HELRODRAFT_170399: hypothetical protein [K10739]
* HELRODRAFT_181826: hypothetical protein [K10740]
* HELRODRAFT_64872: hypothetical protein [K10873]
* HELRODRAFT_66822: hypothetical protein [K10869]
* HELRODRAFT_157121: hypothetical protein [K10875; EC 5.6.2.-]
* HELRODRAFT_94672: hypothetical protein [K10877; EC 5.6.2.-]
* HELRODRAFT_91243: hypothetical protein [K02327; EC 2.7.7.7]
* HELRODRAFT_71825: hypothetical protein [K02328]
* HELRODRAFT_190144: hypothetical protein [K03504]
* HELRODRAFT_114559: hypothetical protein [K03165; EC 5.6.2.1]
* HELRODRAFT_99171: hypothetical protein [K03165; EC 5.6.2.1]
* HELRODRAFT_189672: hypothetical protein [K08991; EC 3.1.22.-]
* HELRODRAFT_193600: hypothetical protein [K10882; EC 3.1.22.-]

Name of this pathway: Homologous recombination - Helobdella robusta
KEGG pathway hro03440
Class: Genetic Information Processing > Replication and repair
